hydroxyjasmonate sulfate biosynthesis

Organism: Brassica oleracea var. capitata
Source: Boleracea_capitataCyc enzyme list, placed on PMN pathways by enzyme name (computationally predicted pathway/genome database)

Identifier: PWY-6235
Synonyms: OHJA sulfate biosynthesis; hydroxyjasmonic acid sulfate biosynthesis
Pathway class: Jasmonate Biosynthesis
Linked pathways: a jasmonate -> jasmonic acid biosynthesis; (-)-jasmonate -> jasmonic acid biosynthesis
Evidence in the reference record: experimental
References: PMID 12637544

Summary (from the reference record of this pathway):
Jasmonates are an important class of compounds, related to jasmonic acid, found in many, if not all, plant species. These compounds may participate in a number of biological processes including resistance to herbivores and some pathogens, senescence, reproductive development, and protection against ozone (reviewed in [PMID 19025383, 16807821, 17513307]). Many different jasmonate precursors and jasmonate derivatives, including trans-12-hydroxyjasmonate (12-OHJA) and a 12-hydroxyjasmonate sulfate (12-OHJA sulfate) have been identified throughout the plant kingdom [PMID 17995915]. No biological activity has been attributed to the sulfated 12-OHJA derivative. Unlike the active compound, methyl JA, a 12-hydroxyjasmonate sulfate does not inhibit germination or root elongation in tomato seedlings [PMID 17995915]. Moreover, this is not likely to be a hydrolyzable storage form of hydroxyjasmonate because the Arabidopsis genome is not predicted to encode sulfatases [PMID 12637544]. The biological relevance of 12-OHJA is more ambiguous. trans-12-hydroxyjasmonate behaves the same as a 12-hydroxyjasmonate sulfate in root growth and germination assays in tomato, suggesting that it is also biologically inactive in that species [PMID 17995915]. However, 12-OHJA can induce tuber formation in potatoes. 12-OHJA also prompts distinct sets of transcriptional changes when compared to other jasmonates in tomato [PMID 17995915]. Neither of these compounds has been functionally characterized in Arabidopsis thaliana. Two enzymes are required for this biological pathway. To date, no hydroxylase capable of catalyzing the formation of trans-12-hydroxyjasmonate or an 11-hydroxyjasmonate have been identified. But, in vitro analyses have led to the indentification of an enzyme, sulfotransferase, capable of acting on both these substrates [PMID 12637544]. As seen with other aspects of the JA biosynthetic pathway, there may be multiple levels of regulation controlling the synthesis of these compounds. For example, transcript levels of the ST2A enzyme are up-regulated by its substrate, trans-12-hydroxyjasmonate indicating a possible feed-forward loop to tightly regulate the level of free 12-OHJA in Arabidopsis thaliana [PMID 12637544].

Reactions in order:
1. a jasmonate + dioxygen + NADPH + H+ => tuberonic acid + NADP+ + H2O (EC 1.14.13.dl; RXN-10450)
   no enzyme is linked to this step in the database
2. tuberonic acid + 3'-phosphoadenylyl-sulfate => adenosine 3',5'-bisphosphate + a 12-hydroxyjasmonate sulfate + H+ (EC 2.8.2; RXN-10451)
   enzyme: 12-hydroxyjasmonate sulfotransferase, encoded by Bol008879, Bol043845

Genes (2): Bol008879, Bol043845
